trehalose degradation II (cytosolic)

Organism: Capsella grandiflora
Source: CgrandifloraCyc enzyme list, placed on PMN pathways by enzyme name (computationally predicted pathway/genome database)

Identifier: PWY0-1182
Pathway class: Trehalose Degradation
Linked pathways: α,α-trehalose -> trehalose biosynthesis I; β-D-glucose 6-phosphate -> glycolysis I (from glucose 6-phosphate)
Evidence in the reference record: experimental

Summary (from the reference record of this pathway):
General information: Until recently, the existence of α,α-trehalose (a disaccharide widespread among microorganisms and invertebrates and involved in stress protection, particularly with regard to desiccation, freezing, and heat stress), in vascular plants was under debate. However, trehalose has since been shown to be present in Arabidopsis [PMID 11161063, 11520870]. Trehalase, the enzyme activity that hydrolyses α,α-trehalose, is present in all organs of higher plants, with the highest activities in flowers. In Arabidopsis, trehalase activity is present in multiple tissues and it is particularly high in flowers [PMID 11161063]. In Arabidopsis, the formation of Clubroot, a disease characterized by stunted growth and by gall formation in the root system of infected plants, resulted in a strong increase in trehalase activity in the roots (including the hypocotyls) [PMID 12118885].

Reaction steps:
1. α,α-trehalose + H2O => β-D-glucopyranose + α-D-glucopyranose (EC 3.2.1.28; TREHALA-RXN; location: periplasm (sensu Gram-negative Bacteria), cytosol)
   enzyme: trehalase, encoded by Cagra.1226s0070
2. D-glucopyranose + ATP => D-glucopyranose 6-phosphate + ADP + H+ (EC 2.7.1.1, 2.7.1.2; GLUCOKIN-RXN)
   enzyme: hexokinase, encoded by Cagra.9070s0003, Cagra.0860s0001, Cagra.0380s0076, Cagra.1843s0003, Cagra.0316s0063, Cagra.1225s0091, Cagra.0495s0066
   enzyme: glucokinase, encoded by Cagra.6066s0005

Genes (9): Cagra.1226s0070, Cagra.9070s0003, Cagra.0860s0001, Cagra.0380s0076, Cagra.1843s0003, Cagra.0316s0063, Cagra.1225s0091, Cagra.0495s0066, Cagra.6066s0005
